Organism: Xanthobacter tagetidis. Proteins placed by automatic annotation (unreviewed entries).

Member: acyl phosphate:glycerol-3-phosphate acyltransferase (EC 2.3.1.275). Genes: plsY (D9R14_11235, A0A3L7AEF7)
  an acyl phosphate + sn-glycerol 3-phosphate = a 1-acyl-sn-glycero-3-phosphate + phosphate [RHEA:34075]
Member: phosphate acyltransferase (EC 2.3.1.274). Genes: plsX (D9R14_12935, A0A3L7AE76)
  a fatty acyl-[ACP] + phosphate = an acyl phosphate + holo-[ACP] [RHEA:42292]

Pathway: phospholipid metabolism (lipid metabolism) in Xanthobacter tagetidis.
